AGORA2 Bifidobacterium adolescentis ERR1022320: Starch and sucrose metabolism
Organism: Bifidobacterium adolescentis ERR1022320
27 reactions and 18 genes.

1. Alpha-Amylase, Extracellular (Strch1 -> Strch2) (AMY1e)
   8 H2O + starch, structure 1 (1,6-{7[1,4-Glc], 4[1,4-Glc]}) → 8 D-glucose + starch, structure 2 (1,6-{2[1,4-Glc], [1,4-Glc]})  (extracellular space)

2. Oligo-1, 6-Glucosidase (Strch2 ->Strch3), Extracellular (O16G2e)
   H2O + starch, structure 2 (1,6-{2[1,4-Glc], [1,4-Glc]}) → D-glucose + Maltose  (extracellular space)

3. Amylopectin hydrolysis (AMYLOPECTe)
   Amylopectin, 900 repeat units + 299 H2O → 300 maltotriose  (extracellular space)

4. amylose hydrolysis by alpha-1,4-amylase (AMYLe), EC 3.2.1.1
   amylose (n=300 repeat units, alpha-1,4-glc) + 199 H2O → 100 D-glucose + 100 Maltose  (extracellular space)

5. starch hydrolysis by alpha-1,4-amylase and alpha-1,6 pullulanase (AMYe), EC 3.2.1.1
   499 H2O + Resistant starch → 100 D-glucose + 100 Maltose + 300 maltotriose  (extracellular space)

6. 1,4-beta-D-Glucan glucohydrolase (BGLA), EC 3.2.1.21
   cellobiose + H2O → 2 D-glucose  (cytosol)
   Genes: ERR1022320.contigs.RAST.CDS.130 or ERR1022320.contigs.RAST.CDS.735 or ERR1022320.contigs.RAST.CDS.1858 or ERR1022320.contigs.RAST.CDS.176 or ERR1022320.contigs.RAST.CDS.131 or ERR1022320.contigs.RAST.CDS.171

7. beta-glucosidase (methyl-alpha-D-glucoside) (MADGBG), EC 3.2.1.21
   H2O + alpha-Methyl-D-glucoside ⇌ D-glucose + methanol  (cytosol)
   Genes: ERR1022320.contigs.RAST.CDS.176 or ERR1022320.contigs.RAST.CDS.171 or ERR1022320.contigs.RAST.CDS.131 or ERR1022320.contigs.RAST.CDS.735 or ERR1022320.contigs.RAST.CDS.130 or ERR1022320.contigs.RAST.CDS.1858

8. beta-glucosidase (MBDGBG), EC 3.2.1.21
   H2O + beta-Methylglucoside ⇌ D-glucose + methanol  (cytosol)
   Genes: ERR1022320.contigs.RAST.CDS.130 or ERR1022320.contigs.RAST.CDS.735 or ERR1022320.contigs.RAST.CDS.1858 or ERR1022320.contigs.RAST.CDS.176 or ERR1022320.contigs.RAST.CDS.131 or ERR1022320.contigs.RAST.CDS.171

9. Maltodextrin glucosidase (dextrin) (DEXTRINASE), EC 3.2.1.20
   Dextrin + 5 H2O → 6 D-glucose  (cytosol)
   Genes: ERR1022320.contigs.RAST.CDS.100

10. beta-fructofuranosidase (FFSD), EC 3.2.1.26
   H2O + Sucrose 6-phosphate → D-Fructose + D-Glucose 6-phosphate  (cytosol)
   Genes: ERR1022320.contigs.RAST.CDS.1436

11. glycogen phosphorylase (GLCP)
   Glycogen + phosphate → D-Glucose 1-phosphate  (cytosol)
   Genes: ERR1022320.contigs.RAST.CDS.1921

12. Isomaltose 6-alpha-D-glucanohydrolase (ISOMALT), EC 3.2.1.10
   H2O + Isomaltose, Brachiose → 2 D-glucose  (cytosol)
   Genes: ERR1022320.contigs.RAST.CDS.100

13. maltose-6-phosphate hydrolase (MALT6PH), EC 3.2.1.122
   H2O + Maltose 6-phosphate → D-Glucose 6-phosphate + D-glucose  (cytosol)

14. maltose trehalose isomerase (MTI), EC 5.4.99.16
   Trehalose ⇌ Maltose  (cytosol)
   Genes: ERR1022320.contigs.RAST.CDS.406

15. Amylomaltase (maltotriose) (AMALT1), EC 2.4.1.25
   Maltose + maltotriose → D-glucose + Maltotetraose  (cytosol)
   Genes: ERR1022320.contigs.RAST.CDS.405 or ERR1022320.contigs.RAST.CDS.606

16. Amylomaltase (maltotetraose) (AMALT2), EC 2.4.1.25
   Maltose + Maltotetraose → D-glucose + maltopentaose  (cytosol)
   Genes: ERR1022320.contigs.RAST.CDS.606 or ERR1022320.contigs.RAST.CDS.405

17. Amylomaltase (maltopentaose) (AMALT3), EC 2.4.1.25
   Maltose + maltopentaose → D-glucose + Maltohexaose  (cytosol)
   Genes: ERR1022320.contigs.RAST.CDS.606 or ERR1022320.contigs.RAST.CDS.405

18. Amylomaltase (maltohexaose) (AMALT4), EC 2.4.1.25
   Maltose + Maltohexaose → D-glucose + maltoheptaose  (cytosol)
   Genes: ERR1022320.contigs.RAST.CDS.606 or ERR1022320.contigs.RAST.CDS.405

19. Maltodextrin glucosidase (maltoheptaose) (MLTG5), EC 3.2.1.1
   H2O + maltoheptaose → D-glucose + Maltohexaose  (cytosol)
   Genes: ERR1022320.contigs.RAST.CDS.100

20. Maltodextrin glucosidase (maltohexaose) (MLTG4), EC 3.2.1.1
   H2O + Maltohexaose → D-glucose + maltopentaose  (cytosol)
   Genes: ERR1022320.contigs.RAST.CDS.100

21. Maltodextrin glucosidase (maltopentaose) (MLTG3), EC 3.2.1.1
   H2O + maltopentaose → D-glucose + Maltotetraose  (cytosol)
   Genes: ERR1022320.contigs.RAST.CDS.100

22. Maltodextrin glucosidase (maltotetraose) (MLTG2), EC 3.2.1.1
   H2O + Maltotetraose → D-glucose + maltotriose  (cytosol)
   Genes: ERR1022320.contigs.RAST.CDS.100

23. Maltodextrin Glucosidase (Maltotriose) (MLTG1), EC 3.2.1.20
   H2O + maltotriose → D-glucose + Maltose  (cytosol)
   Genes: ERR1022320.contigs.RAST.CDS.100

24. Alpha-Glucosidase (MALT), EC 3.2.1.20
   H2O + Maltose → 2 D-glucose  (cytosol)
   Genes: ERR1022320.contigs.RAST.CDS.100 or (ERR1022320.contigs.RAST.CDS.1281 or ERR1022320.contigs.RAST.CDS.404 or ERR1022320.contigs.RAST.CDS.755) or ERR1022320.contigs.RAST.CDS.134

25. maltose O-acetyltransferase (MALTATr), EC 2.3.1.79
   Acetyl-CoA + Maltose ⇌ Acetyl-maltose + CoA  (cytosol)
   Genes: ERR1022320.contigs.RAST.CDS.729 or ERR1022320.contigs.RAST.CDS.1434

26. pullulane hydrolysis by alpha-1,6 pullulanase and alpha-amylase (PULLe), EC 3.2.1.41
   399 H2O + pullulan (n=1200 repeat units, alpha-1,4 and alph-1,6 bounds) → 400 maltotriose  (extracellular space)

27. trehalose-6-phosphate hydrolase (TRE6PH), EC 3.2.1.93
   H2O + alpha,alpha-Trehalose 6-phosphate → D-Glucose 6-phosphate + D-glucose  (cytosol)

Genes: ERR1022320.contigs.RAST.CDS.405, ERR1022320.contigs.RAST.CDS.606, ERR1022320.contigs.RAST.CDS.130, ERR1022320.contigs.RAST.CDS.735, ERR1022320.contigs.RAST.CDS.1858, ERR1022320.contigs.RAST.CDS.176, ERR1022320.contigs.RAST.CDS.131, ERR1022320.contigs.RAST.CDS.171, ERR1022320.contigs.RAST.CDS.100, ERR1022320.contigs.RAST.CDS.1436, ERR1022320.contigs.RAST.CDS.1921, ERR1022320.contigs.RAST.CDS.1281, ERR1022320.contigs.RAST.CDS.404, ERR1022320.contigs.RAST.CDS.755, ERR1022320.contigs.RAST.CDS.134, ERR1022320.contigs.RAST.CDS.729, ERR1022320.contigs.RAST.CDS.1434, ERR1022320.contigs.RAST.CDS.406